A pathway in Rattus norvegicus.

Steps of the pathway (the order is not curated; it follows the arrows of the diagram):
1. Fibroblast proliferation, resistance to apoptosis, differentiation into myofibroblasts, collagen production is linked to Epithelial injury and apoptosis: disturbed interaction with mesenchymal cells, epithelial-mesenchymal transition (promoted by ([Oxidative Stress], [Inflammation], [Coagulation disturbances]))
2. Fibroblast proliferation, resistance to apoptosis, differentiation into myofibroblasts, collagen production is linked to ROS production
3. Fibroblast proliferation, resistance to apoptosis, differentiation into myofibroblasts, collagen production is linked to [p38 MAPK]
4. Epithelial injury and apoptosis: disturbed interaction with mesenchymal cells, epithelial-mesenchymal transition is linked to [MAPK signaling]
5. Epithelial injury and apoptosis: disturbed interaction with mesenchymal cells, epithelial-mesenchymal transition is linked to [NF-KB]
6. Epithelial injury and apoptosis: disturbed interaction with mesenchymal cells, epithelial-mesenchymal transition is linked to [Inflammasome activation]
7. [NF-KB] -> [MAPK signaling]
8. [Inflammasome activation] is linked to Il1b
9. Il1b is linked to Tgfb1
10. Il1b is linked to Pdgfb
11. Il1b is linked to Cma1
12. Il1b -| AE3 ([Collagen producton]) (PMID 22824096)
13. Tgfb1 is linked to KE3 ([Matrix metalloproteinases], Timp1, Mmp9, Mmp2)
14. Tgfb1 is linked to (Ccn2, Tgfa)
15. Tgfb1 is linked to Smad7
16. Tgfb1 is linked to Ccl3
17. Smad7 is linked to Tgfa
18. Smad7 is linked to MT2A
19. Smad7 -> AE3 ([Collagen producton])
20. Tgfa is linked to (Grem1, Atp11a)
21. MT2A is linked to ([Stress fibre assembly], Eln)
22. AE3 ([Collagen producton]) -> Excess deposition and/or reduced turnover of extracellular matrix (ECM); KE5
23. Excess deposition and/or reduced turnover of extracellular matrix (ECM); KE5 -> Pulmonary fibrosis; AO
24. Pdgfb is linked to Parn
25. Pdgfb is linked to Pdgfa
26. Pdgfb is linked to Ccl4
27. Parn is linked to (Sftpa1, Sftpc)
28. ROS production -> KE4 ([p38 MAPK])
29. [p38 MAPK] is linked to Tgfb1
30. Macrophage-related oxidative stress and inflammasome activation is linked to ROS production
31. Macrophage-related oxidative stress and inflammasome activation is linked to [Inflammasome activation]
32. Macrophage-related oxidative stress and inflammasome activation is linked to [NF-KB]
33. Macrophage-related oxidative stress and inflammasome activation is linked to [NADPH oxidase]
34. ROS production -> [Inflammasome activation]
35. [NF-KB] -> Tnf
36. Tnf is linked to Tgfb1
37. [NADPH oxidase] -> ROS production
38. Cebpb is linked to KE1/KE3 ([Cytokines and inflammatory response], CXCL2, Il6, Csf3, Il13, Pdgfa, Il5, Il12b, Il4, Csf2)
39. Cebpb is linked to Fam13a
40. Cebpb is linked to MIE; KE1/KE3; AE2 ([Apoptosis], Ccl4, CCL2, CXCL8, Ccr3, Ccl5, Ccl11, Ccr2, Ccl3, [Toll-like receptor signaling])
41. Skil is linked to Il12b
42. Spp1 is linked to Igf1
43. Ccl5 is linked to CCL2
44. CCL2 is linked to (Ccr3, Ccl11, Ccr2)
45. CCL2 -| [Apoptosis]
46. Serpina1 is linked to ([Chemokine signaling], [Apoptosis], Ccl4, CCL2, CXCL8, Ccr3, Ccl5, Ccl11, Ccr2, Ccl3, [Toll-like receptor signaling])
47. Serpina1 is linked to ([Differentiation Pathway], Fgf1, Fgf2, Egf, Fgf7, Hgf, Igf1)
48. Serpina1 is linked to Serine-type peptidase activity (Dpp9)
49. (Dsp, Stn1) is linked to Hgf
50. ELMOD2 is linked to Serine-type peptidase activity (Dpp9)
51. Plau is linked to Hgf
52. Ptx3 is linked to Fgf2

Also drawn, without a connecting line: Salivary secretion (Muc5b); Telomere organization (Rtel1, TERC, Tert); Methylation/ chromatin binding (Mecp2); ([Oxidative Stress], [Inflammation], [Coagulation disturbances])

Gene products (61): Elmod2, Rtel1, Cxcl2, Spp1, Dpp9, Fgf1, Ccl4, Smad7, Terc, Ccn2, Sftpa1, Parn, Ccl2, Serpina1, Skil, Tnf, Il6, Edn1, Eln, Csf3, Grem1, Dsp, Tert, Mecp2, Stn1, Calca, Tgfa, Il13, Il1b, Ccr3, Ccl5, Pdgfa, Ccl11, Atp11a, Fgf2, Cma1, Il5, Egf, Timp1, Il12b, Bmp7, Pdgfb, Ptx3, Nfe2l2, Mmp9, Fgf7, Muc5b, Cebpb, Cysltr2, Hmox1, Mmp2, Hgf, Sftpc, Ccr2, Il4, Csf2, Plau, Fam13a, Ccl3, Igf1, Tgfb1

Small molecules: ROS production

This is the pathway: Lung fibrosis
Rattus norvegicus pathway, WikiPathways WP3624
This pathway was inferred from Homo sapiens pathway WP3624.gpml (WP3624_r137977) with a 90.0% conversion rate.
Classified as: respiratory system disease pathway; pulmonary fibrosis; carbon nanotube response pathway

Lung fibrosis pathway linked to events (molecular initiating event, key events and associative events) in a putative Adverse Outcome Pathway for lung fibrosis.


Proteins on this pathway have targeted assays available via the CPTAC Assay Portal.

Linked pathways: Chemokine signaling; Matrix metalloproteinases; Collagen producton; Chondrocyte differentiation; Stress fibre assembly; Differentiation Pathway; NRF2 signaling; TGF beta signaling; Cytokines and inflammatory response; Apoptosis; MAPK signaling; Oxidative Stress; Inflammasome activation; NADPH oxidase; Inflammation; Coagulation disturbances; NF-KB; p38 MAPK; Toll-like receptor signaling
Diagram labels: All genes in the network are directly associated with pulmonary fibrosis in the Comparative Toxicogenomics Database (CTD); Additional non-connected genes with direct association to pulmonary fibrosis in the Comparative Toxicogenomics Database (CTD); Legend; Events related to the Adverse Outcome Pathway for pulmonary fibrosis (AOP:173); KE - Key Event; KE1 (KE:1496) - Increased, secretion of proinflammatory and profibrotic mediators; KE2 (KE:1497) - Increased, recruitment of inflammatory cells; - (KE:1498) - Loss of alveolar capillary membrane integrity; KE3 (KE:1499) - Increased, activation of T (T) helper (h) type 2 cells; KE4 (KE:1500) - Increased, fibroblast proliferation and myofibroblast differentiation; KE5 (KE:1501) - Increased, extracellular matrix deposition; AE - Associative Event; AE1 - Increase of reactive oxygen species levels; AE2 - Cellular toxicity, cell death; AE3 - Collagen production; AO - Adverse Outcome; AO (KE:1458) - Pulmonary fibrosis; MIE - Molecular Initiating Event; MIE (KE:1495) - Interaction with the lung resident cell membrane components; Intermediate filament cytoskeleton
Notes on components:
- [Chondrocyte differentiation]: Link to the pathway Endochondrial ossification describing chondrocyte differentiation. Chondrocytes produce and maintain cartilage consisting mainly of collagen and proteoglycans.
- [Stress fibre assembly]: Link to Elastic fibre formation, which describes the dynamic connective tissues such as large arteries and lung parenchyma. The stress fibre assembly related gene ELN is involved in this pathway.
Literature for components:
- [Chondrocyte differentiation]: PMID 8634065
- [Stress fibre assembly]: PMID 18755000
- [Apoptosis]: PMID 22824096
- [Inflammasome activation]: PMID 26926090
- ROS production: PMID 26926090
References:
- Vietti G et al. (2016) Mechanisms of lung fibrosis induced by carbon nanotubes: towards an Adverse Outcome Pathway (AOP). http://www.ncbi.nlm.nih.gov/pubmed/26926090. PMID 26926090
- Muir H. (1995) The chondrocyte, architect of cartilage. Biomechanics, structure, function and molecular biology of cartilage matrix macromolecules. Bioessays. 1995 Dec;17(12):1039-48.. PMID 8634065
- Labib S et al. (2016) Nano-risk Science: application of toxicogenomics in an adverse outcome pathway framework for risk assessment of multi-walled carbon nanotubes http://www.ncbi.nlm.nih.gov/pubmed/26979667. PMID 26979667
- Nymark P et al. (2017) A data fusion pipeline for generating and enriching Adverse Outcome Pathway descriptions. Toxicol Sci. PMID 29149350
- Davis AP et al. (2015) The Comparative Toxicogenomics Database's 10th year anniversary: update 2015 http://www.ncbi.nlm.nih.gov/pubmed/25326323. PMID 25326323
- Montojo J et al. (2014) GeneMANIA: Fast gene network construction and function prediction for Cytoscape. http://www.ncbi.nlm.nih.gov/pubmed/25254104. PMID 25254104
- Todd NW et al. (2012) Molecular and cellular mechanisms of pulmonary fibrosis. http://www.ncbi.nlm.nih.gov/pubmed/22824096. PMID 22824096
- Naumanen P, Lappalainen P, Hotulainen P (2008) Mechanisms of actin stress fibre assembly J Microsc. 2008 Sep;231(3):446-54. doi: 10.1111/j.1365-2818.2008.02057.x.. PMID 18755000